Isoquinoline alkaloid biosynthesis in Lodderomyces elongisporus (strain ATCC 11503 / CBS 2605 / JCM 1781 / NBRC 1676 / NRRL YB-4239)
Subsystem of Path2Models BMID000000140951, a genome-scale metabolic model of Lodderomyces elongisporus (strain ATCC 11503 / CBS 2605 / JCM 1781 / NBRC 1676 / NRRL YB-4239). It holds 3 reactions and 7 genes.
The model assigns no subsystems; reactions are grouped by the KEGG pathway of their KEGG reaction, so a group may be only a fragment of its pathway. Arrows are two-way because the pipeline did not curate directions.

reaction | equation | compartment | EC | gene rule | PMID
L-tyrosine:2-oxoglutarate aminotransferase | 2-oxoglutarate + L-tyrosine zwitterion ⇌ 3-(4-hydroxyphenyl)pyruvate + L-glutamate | intracellular | 2.6.1.1, 2.6.1.5, 2.6.1.57, 2.6.1.9 | LELG_01198 or LELG_00624 or LELG_03070 or LELG_04294 or LELG_05645 | -
L-Tyrosine:oxygen oxidoreductase (deaminating) | H(+) + H2O + dioxygen + L-tyrosine zwitterion ⇌ H(+) + NH4(+) + 3-(4-hydroxyphenyl)pyruvate + hydrogen peroxide | intracellular | 1.4.3.2 | LELG_00624 or LELG_01198 or LELG_03070 or LELG_04294 or LELG_05645 | -
4-(2-Aminoethyl)-1,2-benzenediol:oxygen oxidoreductase(deaminating)(flavin-containing) | H2O + dopamine + dioxygen ⇌ 3,4-dihydroxyphenylacetaldehyde + NH4(+) + hydrogen peroxide | intracellular | 1.4.3.21, 1.4.3.4, 1.4.3.6, 1.4.9.2 | LELG_01290 or LELG_01912 | -

Genes: LELG_01198, LELG_00624, LELG_03070, LELG_04294, LELG_05645, LELG_01290, LELG_01912